proanthocyanidins biosynthesis from flavanols

Organism: Eucalyptus grandis
Source: EgrandisCyc enzyme list, placed on PMN pathways by enzyme name (computationally predicted pathway/genome database)

Steps:
1. a (2R,3S,4S)-leucoanthocyanidin + 2-oxoglutarate + dioxygen => a (4S)- 2,3-dehydroflavan-3,4-diol + succinate + CO2 + H2O (EC 1.14.20.4; RXN-18348)
   enzyme: anthocyanidin synthase, encoded by Eucgr.K01277, Eucgr.G03066, Eucgr.L02834, Eucgr.D01945, Eucgr.J01256, Eucgr.J01253, Eucgr.J01254, Eucgr.L02497, Eucgr.L03705
2. a (4S)- 2,3-dehydroflavan-3,4-diol + H+ => an anthocyanidin with a 3-hydroxy group + H2O (RXN-18349; spontaneous)
3. an anthocyanidin with a 3-hydroxy group + 2 NAD(P)H + H+ => a (2R,3R)-flavan-3-ol + 2 NAD(P)+ (EC 1.3.1.77; RXN-10693)
   enzyme: anthocyanidin reductase, encoded by Eucgr.D00858
4. a (2R,3R)-flavan-3-ol + UDP-α-D-glucose => a (2R,3R)-flavan-3-ol-3'-O-glucoside + UDP + H+ (EC 2.4.1; RXN-17698)
   no enzyme is linked to this step in the database
5. a (2R,3S,4S)-leucoanthocyanidin + NADPH + H+ => a (2R,3S)-flavan-3-ol + NADP+ + H2O (EC 1.17.1.3; RXN-10692)
   enzyme: leucoanthocyanidin reductase, encoded by Eucgr.K02656, Eucgr.K02657, Eucgr.B03055
6. a (2R,3S)-flavan-3-ol + UDP-α-D-glucose => a (2R,3S)-flavan-3-ol-3'-O-glucoside + UDP + H+ (EC 2.4.1; RXN-17699)
   no enzyme is linked to this step in the database
7. a (2R,3R)-flavan-3-ol-3'-O-glucoside + a (2R,3S)-flavan-3-ol-3'-O-glucoside + dioxygen => a proanthocyanidin + 2 H2O + 2 β-D-glucopyranose (RXN-10691)
   no enzyme is linked to this step in the database
   follows step 4

Genes (13): Eucgr.K01277, Eucgr.G03066, Eucgr.L02834, Eucgr.D01945, Eucgr.J01256, Eucgr.J01253, Eucgr.J01254, Eucgr.L02497, Eucgr.L03705, Eucgr.D00858, Eucgr.K02656, Eucgr.K02657, Eucgr.B03055

Identifier: PWY-641
Pathway class: Proanthocyanidin Biosynthesis
Linked pathways: an anthocyanidin -> anthocyanin biosynthesis; (2R,3S,4S)-leucocyanidin -> leucopelargonidin and leucocyanidin biosynthesis; (2R,3S,4S)-leucopelargonidin -> leucopelargonidin and leucocyanidin biosynthesis
Evidence in the reference record: experimental
References: PMID 12376625, 12368498, 11549766, 11283341

Summary (from the reference record of this pathway):
Proanthocyanin biosynthesis occurs in Arabidopsis mainly in the seed coat. Proanthocyanidin is a condensed tannin, or polymeric flavonol.
